A KEGG organism pathway
Organism: Endosymbiont of unidentified scaly snail isolate Monju (Prokaryotes > Bacteria > other Gammaproteobacteria > unclassified Gammaproteobacteria)
Derived from the reference map by orthology, which does not show that the pathway is active here.

Reaction sequence 1
1. Pyruvate => (S)-2-Acetolactate. (S)-2-Acetolactate + CO2 <=> 2 Pyruvate (R00226, EC 2.2.1.6). Catalysed by acetolactate synthase I/II/III large subunit: EBS_1389, EBS_1750; acetolactate synthase I/III small subunit: ilvH (EBS_1749).
2. (S)-2-Acetolactate <=> 3-Hydroxy-3-methyl-2-oxobutanoic acid (R05071, EC 1.1.1.86). Catalysed by ketol-acid reductoisomerase: ilvC (EBS_1748).
3. 3-Hydroxy-3-methyl-2-oxobutanoic acid <=> (R)-2,3-Dihydroxy-3-methylbutanoate. (R)-2,3-Dihydroxy-3-methylbutanoate + NADP+ <=> 3-Hydroxy-3-methyl-2-oxobutanoic acid + NADPH + H+ (R04440, EC 1.1.1.86). Catalysed by ketol-acid reductoisomerase: ilvC.
  Alternative to steps 2-3: (S)-2-Acetolactate => (R)-2,3-Dihydroxy-3-methylbutanoate. (R)-2,3-Dihydroxy-3-methylbutanoate + NADP+ <=> (S)-2-Acetolactate + NADPH + H+ (R04439, EC 1.1.1.86). Catalysed by ketol-acid reductoisomerase: ilvC.
4. (R)-2,3-Dihydroxy-3-methylbutanoate => 3-Methyl-2-oxobutanoic acid. (R)-2,3-Dihydroxy-3-methylbutanoate <=> 3-Methyl-2-oxobutanoic acid + H2O (R04441, EC 4.2.1.9). Catalysed by dihydroxy-acid dehydratase: ilvD (EBS_1697).
5. 3-Methyl-2-oxobutanoic acid => L-Valine. L-Valine + 2-Oxoglutarate <=> 3-Methyl-2-oxobutanoic acid + L-Glutamate (R01214, EC 2.6.1.42). Catalysed by branched-chain amino acid aminotransferase: EBS_1057, EBS_1955.
6. New starting compound: 2-Oxobutanoate => (S)-2-Aceto-2-hydroxybutanoate. Pyruvate + 2-Oxobutanoate <=> (S)-2-Aceto-2-hydroxybutanoate + CO2 (R08648, EC 2.2.1.6). Catalysed by acetolactate synthase I/II/III large subunit: EBS_1389, EBS_1750; acetolactate synthase I/III small subunit: ilvH.
7. (S)-2-Aceto-2-hydroxybutanoate <=> (R)-3-Hydroxy-3-methyl-2-oxopentanoate (R05069, EC 1.1.1.86). Catalysed by ketol-acid reductoisomerase: ilvC.
8. (R)-3-Hydroxy-3-methyl-2-oxopentanoate <=> (R)-2,3-Dihydroxy-3-methylpentanoate. (R)-2,3-Dihydroxy-3-methylpentanoate + NADP+ <=> (R)-3-Hydroxy-3-methyl-2-oxopentanoate + NADPH + H+ (R05068, EC 1.1.1.86). Catalysed by ketol-acid reductoisomerase: ilvC.
9. (R)-2,3-Dihydroxy-3-methylpentanoate => (S)-3-Methyl-2-oxopentanoic acid. (R)-2,3-Dihydroxy-3-methylpentanoate <=> (S)-3-Methyl-2-oxopentanoic acid + H2O (R05070, EC 4.2.1.9). Catalysed by dihydroxy-acid dehydratase: ilvD.
10. (S)-3-Methyl-2-oxopentanoic acid => L-Isoleucine. L-Isoleucine + 2-Oxoglutarate <=> (S)-3-Methyl-2-oxopentanoic acid + L-Glutamate (R02199, EC 2.6.1.42). Catalysed by branched-chain amino acid aminotransferase: EBS_1057, EBS_1955.

Reaction sequence 2
1. 3-Methyl-2-oxobutanoic acid + Acetyl-CoA => alpha-Isopropylmalate. alpha-Isopropylmalate + CoA <=> Acetyl-CoA + 3-Methyl-2-oxobutanoic acid + H2O (R01213, EC 2.3.3.13). Catalysed by 2-isopropylmalate synthase: leuA (EBS_1746).
2. alpha-Isopropylmalate <=> (2R,3S)-3-Isopropylmalate. alpha-Isopropylmalate <=> 2-Isopropylmaleate + H2O (R03968, EC 4.2.1.33). Catalysed by 3-isopropylmalate/(R)-2-methylmalate dehydratase large subunit: leuC (EBS_1231); 3-isopropylmalate/(R)-2-methylmalate dehydratase small subunit: leuD (EBS_1230). Then: (2R,3S)-3-Isopropylmalate <=> 2-Isopropylmaleate + H2O (R04001, EC 4.2.1.33). Catalysed by 3-isopropylmalate/(R)-2-methylmalate dehydratase large subunit: leuC; 3-isopropylmalate/(R)-2-methylmalate dehydratase small subunit: leuD.
3. (2R,3S)-3-Isopropylmalate => 4-Methyl-2-oxopentanoate. (2R,3S)-3-Isopropylmalate + NAD+ <=> (2S)-2-Isopropyl-3-oxosuccinate + NADH + H+ (R04426, EC 1.1.1.85). Catalysed by 3-isopropylmalate dehydrogenase: leuB (EBS_1229). Then: 4-Methyl-2-oxopentanoate + CO2 <=> (2S)-2-Isopropyl-3-oxosuccinate (R01652). Non-enzymatic.

Reaction sequence 3 (genes listed for only part of it)
1. Pyruvate => (R)-2-Methylmalate. Reaction R07399. No gene is listed for this step.
2. (R)-2-Methylmalate => 2-Methylmaleate. (R)-2-Methylmalate <=> 2-Methylmaleate + H2O (R03896, EC 4.2.1.35). Catalysed by 3-isopropylmalate/(R)-2-methylmalate dehydratase large subunit: leuC; 3-isopropylmalate/(R)-2-methylmalate dehydratase small subunit: leuD.
3. 2-Methylmaleate => D-erythro-3-Methylmalate. 2-Methylmaleate + H2O <=> D-erythro-3-Methylmalate (R03898, EC 4.2.1.35). Catalysed by 3-isopropylmalate/(R)-2-methylmalate dehydratase large subunit: leuC; 3-isopropylmalate/(R)-2-methylmalate dehydratase small subunit: leuD.
4. D-erythro-3-Methylmalate => 2-Oxobutanoate. 2-Oxobutanoate + CO2 + NADH + H+ <=> D-erythro-3-Methylmalate + NAD+ (R00994, EC 1.1.1.85). Catalysed by 3-isopropylmalate dehydrogenase: leuB.

Further reactions
  L-Threonine => 2-Oxobutanoate. L-Threonine <=> 2-Oxobutanoate + Ammonia (R00996, EC 4.3.1.19). Catalysed by threonine dehydratase: ilvA (EBS_2339).
  L-Leucine <=> 4-Methyl-2-oxopentanoate. L-Leucine + 2-Oxoglutarate <=> 4-Methyl-2-oxopentanoate + L-Glutamate (R01090, EC 2.6.1.42). Catalysed by branched-chain amino acid aminotransferase: EBS_1057, EBS_1955.

This pathway is Valine, leucine and isoleucine biosynthesis - Endosymbiont of unidentified scaly snail isolate Monju.
KEGG pathway enm00290
Class: Metabolism > Amino acid metabolism

Modules complete in this genome
  Valine/isoleucine biosynthesis, pyruvate => valine / 2-oxobutanoate => isoleucine (M00019)
  Isoleucine biosynthesis, threonine => 2-oxobutanoate => isoleucine (M00570)
  Leucine biosynthesis, 2-oxoisovalerate => 2-oxoisocaproate (M00432)
